Ribosome - Balearica regulorum gibbericeps (East African grey crowned-crane)
KEGG pathway breg03010
Organism: Balearica regulorum gibbericeps (East African grey crowned-crane) (Eukaryotes > Animals > Birds > other Neoaves)
Derived from the reference map by orthology, which does not show that the pathway is active here.
Only part of this genome's gene assignments is listed here.
Class: Genetic Information Processing > Translation

Genes
MRPL1 (104638567): large subunit ribosomal protein L1 [K02863]
MRPL10 (104633321): large subunit ribosomal protein L10 [K02864]
RPL10A (104632586): large subunit ribosomal protein L10Ae [K02865]
RPL11 (104630709): large subunit ribosomal protein L11e [K02868]
RPL12 (104630554): large subunit ribosomal protein L12e [K02870]
RPL13 (104630261): large subunit ribosomal protein L13e [K02873]
MRPL14 (104634733): large subunit ribosomal protein L14 [K02874]
RPL14 (104633540): large subunit ribosomal protein L14e [K02875]
MRPL15 (104632680): large subunit ribosomal protein L15 [K02876]
RPL15 (104631120): large subunit ribosomal protein L15e [K02877]
RPL17 (104630350): large subunit ribosomal protein L17e [K02880]
MRPL18 (104641986): large subunit ribosomal protein L18 [K02881]
RPL18A (104630608): large subunit ribosomal protein L18Ae [K02882]
RPL19 (104638037): large subunit ribosomal protein L19e [K02885]
MRPL20 (104630300): large subunit ribosomal protein L20 [K02887]
MRPL21 (104639118): large subunit ribosomal protein L21 [K02888]
RPL21 (104639877): large subunit ribosomal protein L21e [K02889]
MRPL22 (104639915): large subunit ribosomal protein L22 [K02890]
RPL22L1 (104634092): large subunit ribosomal protein L22e [K02891]
MRPL23 (104637334): large subunit ribosomal protein L23 [K02892]
RPL23A (104641557): large subunit ribosomal protein L23Ae [K02893]
RPL23 (104630531): large subunit ribosomal protein L23e [K02894]
RPL24 (104639117): large subunit ribosomal protein L24e [K02896]
RSL24D1 (104642202): large subunit ribosomal protein L24e [K02896]
RPL26L1 (104630412): large subunit ribosomal protein L26e [K02898]
MRPL27 (104639799): large subunit ribosomal protein L27 [K02899]
RPL27A (104641518): large subunit ribosomal protein L27Ae [K02900]
RPL27 (104641221): large subunit ribosomal protein L27e [K02901]
MRPL28 (104643602): large subunit ribosomal protein L28 [K02902]
MRPL3 (104632521): large subunit ribosomal protein L3 [K02906]
MRPL30 (104643362): large subunit ribosomal protein L30 [K02907]
RPL30 (104639316): large subunit ribosomal protein L30e [K02908]
RPL31 (104642946): large subunit ribosomal protein L31e [K02910]
MRPL32 (104642322): large subunit ribosomal protein L32 [K02911]
RPL32 (104635766): large subunit ribosomal protein L32e [K02912]
MRPL33 (104631607): large subunit ribosomal protein L33 [K02913]
MRPL34 (104631723): large subunit ribosomal protein L34 [K02914]
RPL34 (104636428): large subunit ribosomal protein L34e [K02915]
MRPL35 (104641306): large subunit ribosomal protein L35 [K02916]
RPL35A (104643715): large subunit ribosomal protein L35Ae [K02917]
RPL35 (104642022): large subunit ribosomal protein L35e [K02918]
RPL36 (104641259): large subunit ribosomal protein L36e [K02920]
RPL37A (104643654): large subunit ribosomal protein L37Ae [K02921]
RPL37 (104630618): large subunit ribosomal protein L37e [K02922]
104643321: large subunit ribosomal protein L39e [K02924]
RPL3L (104630524): large subunit ribosomal protein L3e [K02925]
RPL3 (104639259): large subunit ribosomal protein L3e [K02925]
RPL36A (104634023): large subunit ribosomal protein L44e [K02929]
RPL4 (104630121): large subunit ribosomal protein L4e [K02930]
RPL6 (104633120): large subunit ribosomal protein L6e [K02934]
RPL7A (104630200): large subunit ribosomal protein L7Ae [K02936]
RPL7 (104630421): large subunit ribosomal protein L7e [K02937]
RPL8 (104637560): large subunit ribosomal protein L8e [K02938]
RPL9 (104634019): large subunit ribosomal protein L9e [K02940]
RPLP0 (104639743): large subunit ribosomal protein LP0 [K02941]
RPLP2 (104643195): large subunit ribosomal protein LP2 [K02943]
RPS10 (104631539): small subunit ribosomal protein S10e [K02947]
MRPS11 (104643115): small subunit ribosomal protein S11 [K02948]
RPS11 (104640743): small subunit ribosomal protein S11e [K02949]
RPS12 (104630292): small subunit ribosomal protein S12e [K02951]
RPS13 (104640137): small subunit ribosomal protein S13e [K02953]
MRPS14 (104630624): small subunit ribosomal protein S14 [K02954]
RPS14 (104630371): small subunit ribosomal protein S14e [K02955]
MRPS15 (104635759): small subunit ribosomal protein S15 [K02956]
RPS15A (104641696): small subunit ribosomal protein S15Ae [K02957]
RPS16 (104639735): small subunit ribosomal protein S16e [K02960]
MRPS17 (104631360): small subunit ribosomal protein S17 [K02961]
RPS17 (104636721): small subunit ribosomal protein S17e [K02962]
MRPS18C (104630256): small subunit ribosomal protein S18 [K02963]
MRPS18A (104640821): small subunit ribosomal protein S18 [K02963]
MRPS2 (104629621): small subunit ribosomal protein S2 [K02967]
RPS20 (104643612): small subunit ribosomal protein S20e [K02969]
RPS21 (104641093): small subunit ribosomal protein S21e [K02971]
RPS23 (104630271): small subunit ribosomal protein S23e [K02973]
RPS24 (104636614): small subunit ribosomal protein S24e [K02974]
RPS27A (104629775): ubiquitin-40S ribosomal protein S27a [K02977]
RPS27L (104629596): small subunit ribosomal protein S27e [K02978]
RPS29 (104631033): small subunit ribosomal protein S29e [K02980]
RPS2 (104629913): small subunit ribosomal protein S2e [K02981]
RPS3A (104630000): small subunit ribosomal protein S3Ae [K02984]
RPS4X (104640033): small subunit ribosomal protein S4e [K02987]
RPS5 (104631011): small subunit ribosomal protein S5e [K02989]
MRPS6 (104640579): small subunit ribosomal protein S6 [K02990]
RPS6 (104630348): 40S ribosomal protein S6 [K02991]
MRPS7 (104644013): small subunit ribosomal protein S7 [K02992]
RPS7 (104630815): small subunit ribosomal protein S7e [K02993]
RPS8 (104633962): small subunit ribosomal protein S8e [K02995]
MRPS9 (104633972): small subunit ribosomal protein S9 [K02996]
RPSA (104638639): small subunit ribosomal protein SAe [K02998]
RACK1 (104632551): guanine nucleotide-binding protein subunit beta-2-like 1 protein [K14753]
MRPL58 (104632520): peptidyl-tRNA hydrolase ICT1, mitochondrial [K15033; EC 3.1.1.29]
AURKAIP1 (104642452): aurora kinase A-interacting protein (small subunit ribosomal protein S38) [K16830]
MRPS22 (104632963): small subunit ribosomal protein S22 [K17401]
MRPS23 (104641135): small subunit ribosomal protein S23 [K17402]
MRPS25 (104644167): small subunit ribosomal protein S25 [K17404]
MRPS26 (104634621): small subunit ribosomal protein S26 [K17405]
MRPS27 (104636398): small subunit ribosomal protein S27 [K17406]
MRPS28 (104637177): small subunit ribosomal protein S28 [K17407]
DAP3 (104629940): 28S ribosomal protein S29, mitochondrial [K17408]
MRPS33 (104639581): small subunit ribosomal protein S33 [K17411]
MRPS35 (104630979): small subunit ribosomal protein S35 [K17413]
KGD4 (104631573): small subunit ribosomal protein S36 [K17414]
MRPL37 (104632292): large subunit ribosomal protein L37 [K17418]
MRPL39 (104629174): large subunit ribosomal protein L39 [K17420]
MRPL41 (104631511): large subunit ribosomal protein L41 [K17422]
MRPL42 (104641839): large subunit ribosomal protein L42 [K17423]
MRPL44 (104630695): large subunit ribosomal protein L44 [K17425; EC 3.1.26.-]
MRPL46 (104637941): large subunit ribosomal protein L46 [K17427]
MRPL47 (104639792): large subunit ribosomal protein L47 [K17428]
MRPL48 (104635397): large subunit ribosomal protein L48 [K17429]
MRPL50 (104632331): large subunit ribosomal protein L50 [K17431]
MRPL54 (104630432): large subunit ribosomal protein L54 [K17435]
PTCD3 (104641710): pentatricopeptide repeat domain-containing protein 3, mitochondrial [K17659]
